Organism: Zoysia japonica ssp. nagirizaki
Source: MapMan bin assignment (PLAZA 5.0)

Plastocyanin copper-protein (2):
Zjn_sc00141.1.g01140.1.sm.mk, Zjn_sc00184.1.g00360.1.am.mk

Cytochrome hemoprotein (1):
Zjn_sc00008.1.g10720.1.sm.mk

MapMan bin: Photosynthesis > photophosphorylation > Cytb6/f to PS-I electron carriers
Identifier: 1.1.3
Parent bin: Photosynthesis > photophosphorylation
Child terms with annotated genes: Photosynthesis > photophosphorylation > Cytb6/f to PS-I electron carriers > plastocyanin copper-protein (PetE) (2); Photosynthesis > photophosphorylation > Cytb6/f to PS-I electron carriers > cytochrome hemoprotein (Cytc6a) (1)
